Glyoxylate cycle in Falsiroseomonas algicola

Class: Carbohydrate metabolism. Proteins placed by automatic annotation (unreviewed entries).

Sub-pathway: (S)-malate from isocitrate
Step 2 of 2: malate synthase (EC 2.3.3.9). Genes: glcB (G3576_06660, A0A6M1LI57)
  glyoxylate + acetyl-CoA + H2O = (S)-malate + CoA + H(+) [RHEA:18181]
